# Quorum sensing - Halanaerobium hydrogeniformans
KEGG pathway has02024
Organism: Halanaerobium hydrogeniformans (Prokaryotes > Bacteria > Clostridia > Halanaerobium)
Derived from the reference map by orthology, which does not show that the pathway is active here.
Class: Cellular Processes > Cellular community - prokaryotes

Genes
* Halsa_0302: extracellular solute-binding protein family 5 [K02035]
* Halsa_0303: binding-protein-dependent transport systems inner membrane component [K02033]
* Halsa_0304: binding-protein-dependent transport systems inner membrane component [K02034]
* Halsa_0305: oligopeptide/dipeptide ABC transporter, ATPase subunit [K02031]
* Halsa_0462: peptidase S8 and S53 subtilisin kexin sedolisin [K14645; EC 3.4.21.-]
* Halsa_0471: preprotein translocase, SecA subunit [K03070; EC 7.4.2.8]
* Halsa_0483: extracellular solute-binding protein family 5 [K02035]
* Halsa_0484: binding-protein-dependent transport systems inner membrane component [K02033]
* Halsa_0485: binding-protein-dependent transport systems inner membrane component [K02034]
* Halsa_0486: oligopeptide/dipeptide ABC transporter, ATPase subunit [K02031]
* Halsa_0637: glycosyl transferase family 2 [K12990; EC 2.4.1.-]
* Halsa_0802: peptidase S8 and S53 subtilisin kexin sedolisin [K14645; EC 3.4.21.-]
* Halsa_0813: transcriptional regulator, Crp/Fnr family [K10914]
* Halsa_0854: preprotein translocase, SecG subunit [K03075]
* Halsa_0966: binding-protein-dependent transport systems inner membrane component [K02034]
* Halsa_0967: binding-protein-dependent transport systems inner membrane component [K02033]
* Halsa_1150: riboflavin biosynthesis protein RibD [K11752; EC 3.5.4.26, 1.1.1.193]
* Halsa_1251: RNA chaperone Hfq [K03666]
* Halsa_1369: signal recognition particle protein [K03106; EC 3.6.5.4]
* Halsa_1371: signal recognition particle-docking protein FtsY [K03110]
* Halsa_1385: sporulation transcriptional activator Spo0A [K07699]
* Halsa_1450: transcriptional regulator, Crp/Fnr family [K10914]
* Halsa_1626: binding-protein-dependent transport systems inner membrane component [K02034]
* Halsa_1627: binding-protein-dependent transport systems inner membrane component [K02033]
* Halsa_1628: extracellular solute-binding protein family 5 [K02035]
* Halsa_1649: preprotein translocase, YajC subunit [K03210]
* Halsa_1745: extracellular solute-binding protein family 5 [K02035]
* Halsa_1747: oligopeptide/dipeptide ABC transporter, ATPase subunit [K02031]
* Halsa_1902: preprotein translocase, SecY subunit [K03076]
* Halsa_1935: preprotein translocase, SecE subunit [K03073]
* Halsa_2053: extracellular solute-binding protein family 5 [K02035]
* Halsa_2054: binding-protein-dependent transport systems inner membrane component [K02034]
* Halsa_2055: binding-protein-dependent transport systems inner membrane component [K02033]
* Halsa_2146: extracellular solute-binding protein family 5 [K02035]
* Halsa_2147: binding-protein-dependent transport systems inner membrane component [K02034]
* Halsa_2148: binding-protein-dependent transport systems inner membrane component [K02033]
* Halsa_2158: glutamine amidotransferase of anthranilate synthase [K01658; EC 4.1.3.27]
* Halsa_2159: Anthranilate synthase [K01657; EC 4.1.3.27]
* Halsa_2225: binding-protein-dependent transport systems inner membrane component [K02034]
* Halsa_2226: binding-protein-dependent transport systems inner membrane component [K02033]
* Halsa_2227: extracellular solute-binding protein family 5 [K02035]
* Halsa_2389: membrane protein insertase, YidC/Oxa1 family [K03217]
